# C5-Branched dibasic acid metabolism - Roseibium porphyridii
KEGG pathway rpop00660
Organism: Roseibium porphyridii (Prokaryotes > Bacteria > Alphaproteobacteria > Roseibium)
Projected from a reference pathway through KEGG orthologs, so not all of it need apply to this organism.
Class: Metabolism > Carbohydrate metabolism

Isoleucine biosynthesis, pyruvate => 2-oxobutanoate (module M00535, partly present)
(1) Pyruvate => (R)-2-Methylmalate. Reaction R07399. No gene is listed for this step.
(2) (R)-2-Methylmalate <=> 2-Methylmaleate. (R)-2-Methylmalate <=> 2-Methylmaleate + H2O (R03896, EC 4.2.1.35). Catalysed by 3-isopropylmalate/(R)-2-methylmalate dehydratase large subunit: leuC (K1718_02390), leuC (K1718_16180); 3-isopropylmalate/(R)-2-methylmalate dehydratase small subunit: leuD (K1718_02845), leuD (K1718_16185).
(3) 2-Methylmaleate <=> D-erythro-3-Methylmalate. 2-Methylmaleate + H2O <=> D-erythro-3-Methylmalate (R03898, EC 4.2.1.35). Catalysed by 3-isopropylmalate/(R)-2-methylmalate dehydratase large subunit: leuC; 3-isopropylmalate/(R)-2-methylmalate dehydratase small subunit: leuD.
(4) D-erythro-3-Methylmalate <=> 2-Oxobutanoate. 2-Oxobutanoate + CO2 + NADH + H+ <=> D-erythro-3-Methylmalate + NAD+ (R00994, EC 1.1.1.85). Catalysed by 3-isopropylmalate dehydrogenase: leuB (K1718_03980), K1718_07305, K1718_20770.

Further reactions
* Pyruvate => (S)-2-Acetolactate. (S)-2-Acetolactate + CO2 <=> 2 Pyruvate (R00226, EC 2.2.1.6). Catalysed by acetolactate synthase I/II/III large subunit: K1718_07990, K1718_10345, K1718_11505, K1718_23310, K1718_25955; acetolactate synthase I/III small subunit: ilvN (K1718_10340).
* Propanoyl-CoA + Glyoxylate <=> L-erythro-3-Methylmalyl-CoA (R00934, EC 4.1.3.24). Catalysed by malyl-CoA/(S)-citramalyl-CoA lyase: K1718_15345.
* L-erythro-3-Methylmalyl-CoA <=> 2-Methylfumaryl-CoA. L-erythro-3-Methylmalyl-CoA <=> 2-Methylfumaryl-CoA + H2O (R05076, EC 4.2.1.148). Catalysed by 2-methylfumaryl-CoA hydratase: K1718_03370.
* Itaconate <=> Itaconyl-CoA. ATP + Itaconate + CoA <=> ADP + Orthophosphate + Itaconyl-CoA (R02404, EC 6.2.1.5). Catalysed by succinyl-CoA synthetase alpha subunit: sucD (K1718_26640); succinyl-CoA synthetase beta subunit: sucC (K1718_26645).
* (3S)-Citramalyl-CoA <=> Pyruvate. (3S)-Citramalyl-CoA <=> Acetyl-CoA + Pyruvate (R00237, EC 4.1.3.25). Catalysed by malyl-CoA/(S)-citramalyl-CoA lyase: K1718_15345.
